pseudouridine degradation

Organism: Musa balbisiana
Source: MbalbisianaCyc enzyme list, placed on PMN pathways by enzyme name (computationally predicted pathway/genome database)

Reactions in order:
1. pseudouridine + ATP => H+ + pseudouridine 5'-phosphate + ADP (EC 2.7.1.83; PSEUDOURIDINE-KINASE-RXN)
   enzyme: pseudouridine kinase, encoded by ITC1587_BCHR4_G09368
2. H2O + pseudouridine 5'-phosphate => D-ribofuranose 5-phosphate + uracil (EC 4.2.1.70; RXN0-5398)
   enzyme: pseudouridine-5'-phosphate glycosidase, encoded by ITC1587_BCHR2_G04412, ITC1587_BCHR6_G17010, ITC1587_BCHR11_G33533, ITC1587_BCHR6_G18139

Genes (5): ITC1587_BCHR4_G09368, ITC1587_BCHR2_G04412, ITC1587_BCHR6_G17010, ITC1587_BCHR11_G33533, ITC1587_BCHR6_G18139

Identifier: PWY-6019
Pathway class: Purine Nucleotide Degradation
Evidence in the reference record: computational

Summary (from the reference record of this pathway):
A bewildering number of post-transcriptional modifications are introduced into cellular RNAs by different enzymes [PMID 12581659]. The most abundant post-transcriptional nucleobase modification in cellular RNAs is the isomerization of uridine to pseudouridine, which is carried out by the enzyme pseudouridine synthase in a reaction that does not require any cofactors. In pseudouridine uracil is bound to the to ribose through C5 rather than through N1 as is the case for uridine. The synthase severs the normal glycosidic C-N bond of uridine, flips the uracil moiety along its N3-C6 axis, and forms a glycosidic C-C bond with C5. Pseudouridine is one of few molecules that have a glycosidic C-C bond.

Pseudouridine synthases belong to four different families, which are represented in Escherichia coli by the truA, truB, rluA and rsuA. The only sequence element that is absolutely conserved among the four families of enzymes is a catalytic aspartic acid [PMID 9425056, 11720289, 10428788].

Pseudouridylation is found in organisms from all kingdoms. Mammalian rRNA contains about 100 pseudouridines per ribosome, and tRNAs contain an average of 3 - 4 pseudouridines. While many eukaryotes possess the ability to degrade pseudouridine, mammals appear to have lost this ability, and pseudouridine is excreted in their urine.

Pseudouridine has been shown to serve as a source of uracil for a strain of Escherichia coli that is deficient in pyrimidine synthesis [PMID 4882030]. It was shown that pseudouridine was first phosphorylated by a kinase to pseudouridine 5'-phosphate [PMID 4334133], followed by hydrolysis to D-ribose 5-phosphate and uracil [PMID 4912525]. The genes encoding these two enzymes have been discovered in Escherichia coli UTI89, a uropathogenic strain [PMID 18591240]. The genes were cloned, and the enzymes were purified and characterized, conforming the proposed function.

Similar genes were found in the genomes of many bacteria and almost all eukaryotes [PMID 18591240].
